A KEGG organism pathway
Organism: Hipposideros armiger (great roundleaf bat) (Eukaryotes > Animals > Mammals > Chiroptera)
Genes are placed on KEGG's reference pathway by orthology. The organism may not use every step.

[Interactions and regulation (reference wiring, genes placed by orthology)]
- 1-Acyl-sn-glycerol 3-phosphate activates LPAR1 group (LPAR1, LPAR2, LPAR4, LPAR5).
- LPAR1 group activates GNA12/GNA13.
- GNA12/GNA13 activates ARHGEF1/ARHGEF12.
- ARHGEF1/ARHGEF12 activates RHOA.
- RHOA activates ROCK1/ROCK2 and DIAPH1/DIAPH2.
- RHOA inhibits RAC1/RAC2/RAC3.
- RAC1/RAC2/RAC3 activates IQGAP1/IQGAP2/IQGAP3, BAIAP2 and PAK1 group (PAK1, PAK2, PAK3, PAK4, PAK5, PAK6).
- RAC1/RAC2/RAC3 inhibits the complex of ABI2 + NCKAP1L/NCKAP1 + CYFIP1/CYFIP2.
- PAK1 group phosphorylates ARHGEF6/ARHGEF7 and LIMK1/LIMK2.
- PAK1 group inhibits MYLK3/MYLK2/MYLK by phosphorylation.
- ARHGEF6/ARHGEF7 activates GIT1 and RAC1/RAC2/RAC3.
- ARHGEF6/ARHGEF7 inhibits ARHGEF1/ARHGEF12.
- GIT1 inhibits 109386147 [PXN]/109386148 [PXN].
- MYLK3/MYLK2/MYLK phosphorylates MYL5 group (MYL5, MYL7, MYL9, MYL10, MYL11, 109386121 [MYL2], 109386122 [MYL2], 109394738 [MYL12], 109394739 [MYL12]).
- LIMK1/LIMK2 inhibits CFL2/CFL1 by phosphorylation.
- The complex of ABI2 + NCKAP1L/NCKAP1 + CYFIP1/CYFIP2 inhibits the complex of WASF1 + BRK1.
- The complex of WASF1 + BRK1 activates ACTR2 group (ACTR2, ACTR3, ACTR3B, ARPC1A, ARPC1B, ARPC2, ARPC3, ARPC4, ARPC5, ARPC5L, 109382193 [ACTR3], 109376358 [ARPC5]).
- BAIAP2 activates WASF2.
- WASF2 activates ACTR2 group.
- ROCK1/ROCK2 activates MYL5 group.
- ROCK1/ROCK2 phosphorylates SLC9A1, PIP5K1A group (PIP5K1A, PIP5K1C, PIP5K1B, PIP4K2B, PIP4K2C, PIKFYVE, 109376974 [PIP4K2]) and LIMK1/LIMK2.
- ROCK1/ROCK2 inhibits PPP1CA group (PPP1CA, PPP1CB, PPP1CC, PPP1R12A, PPP1R12B, PPP1R12C) by phosphorylation.
- PIP5K1A group is linked to VCL and ACTN1/ACTN4 via 1-Phosphatidyl-D-myo-inositol 4,5-bisphosphate/1-Phosphatidyl-1D-myo-inositol 3,4-bisphosphate.
- SLC9A1 activates EZR/RDX/MSN.
- PPP1CA group inhibits MYL5 group by dephosphorylation.
- DIAPH1/DIAPH2 activates PFN4 group (PFN4, PFN3, PFN2, PFN1, 109390069 [PFN]).
- CXCL12 activates CXCR4.
- CXCR4 activates GNA12/GNA13.
- F2 activates F2R.
- F2R activates GNA12/GNA13.
- INS activates INSRR group (INSRR, EGFR, FGFR1, FGFR2, FGFR3, FGFR4, PDGFRA, PDGFRB).
- INSRR group activates SOS2/SOS1.
- SOS2/SOS1 activates HRAS group (HRAS, KRAS, NRAS, RRAS, RRAS2, MRAS, 109385150 [HRAS]).
- HRAS group activates ARAF group (ARAF, BRAF, RAF1, MOS), PIK3CA group (PIK3CA, PIK3CD, PIK3CB, PIK3R3, PIK3R2, PIK3R1) and ARHGEF6.
- ARAF group phosphorylates MAP2K1/MAP2K2.
- MAP2K1/MAP2K2 phosphorylates MAPK3/MAPK1.
- MAPK3/MAPK1 inhibits ROCK1/ROCK2 by phosphorylation.
- ARHGEF6 activates RAC1/RAC2/RAC3.
- EGF group (EGF, FGF1, FGF2, FGF5, FGF9, FGF18, FGF8, FGF17, FGF16, FGF3, FGF4, FGF22, FGF6, FGF10, FGF7, FGF20, FGF19, FGF21, FGF23, PDGFA, PDGFB, PDGFC, PDGFD) activates INSRR group.
- FN1 activates ITGA1 group (ITGA1, ITGA2, ITGA2B, ITGA3, ITGA4, ITGA5, ITGA6, ITGA7, ITGA8, ITGA9, ITGA10, ITGA11, ITGAV, ITGAL, ITGAE, ITGB1, ITGB2, ITGB3, ITGB4, ITGB5, ITGB6, ITGB7, ITGB8, 109374167 [ITGAM], 109377459 [ITGAD]).
- ITGA1 group activates SRC and the complex of CRKL/CRK + BCAR1 + PTK2.
- SRC phosphorylates ARHGAP35.
- ARHGAP35 inhibits RHOA.
- The complex of CRKL/CRK + BCAR1 + PTK2 activates DOCK1.
- DOCK1 activates RAC1/RAC2/RAC3.
- Acetylcholine activates BDKRB1 group (BDKRB1, BDKRB2, CHRM1, CHRM2, CHRM3, CHRM4, CHRM5).
- BDKRB1 group activates GNG14.
- GNG14 activates FGD1/FGD3 and PAK1 group.
- FGD1/FGD3 activates CDC42.
- CDC42 activates PAK1 group, IQGAP1/IQGAP2/IQGAP3, DIAPH3 and WASL.
- DIAPH3 activates BAIAP2.
- BAIAP2 activates ENAH.
- WASL activates ACTR2 group.
- KNG1 activates BDKRB1 group.
- C5 group (C5, C6, C7, C8A, C8B, C8G, C9) activates AKT2 group (AKT2, AKT1, AKT3, 109385878 [AKT]).
- AKT2 group activates RGCC by phosphorylation.
- RGCC activates RHOA.
- VAV1 group (VAV1, VAV2, TIAM1, 109374297 [VAV], 109375381 [VAV]) is linked to PIK3CA group via Phosphatidylinositol-3,4,5-trisphosphate.
- VAV1 group activates RAC1/RAC2/RAC3.
- APC2/APC activates ARHGEF4/SPATA13.
- ARHGEF4/SPATA13 activates RAC1/RAC2/RAC3.
- ACTB/ACTG1 binds ACTR2 group.
- CYRIB inhibits RAC1/RAC2/RAC3.
- ACTB/ACTG1 binds CFL2/CFL1, PFN4 group and TMSB4X.
- SSH3/SSH1/SSH2 dephosphorylates CFL2/CFL1.
- MYH9 group (MYH9, MYH14, MYH10, MYH11) binds ACTB/ACTG1 and MYL5 group.
- VCL is linked to PIP5K1A group via 1-Phosphatidyl-D-myo-inositol 4,5-bisphosphate/1-Phosphatidyl-1D-myo-inositol 3,4-bisphosphate.
- PIP5K1A group inhibits SCIN/GSN.

[Genes]
- KNG1 (109371464): kininogen-1 isoform X1 [K03898]
- ITGB2 (109372101): integrin beta-2 [K06464]
- ARHGAP35 (109372218): rho GTPase-activating protein 35 [K05732]
- PIP5K1A (109372273): phosphatidylinositol 4-phosphate 5-kinase type-1 alpha isoform X1 [K00889; EC 2.7.1.68]
- MYH9 (109372393): myosin-9 [K10352]
- WASL (109372566): neural Wiskott-Aldrich syndrome protein [K23612]
- VCL (109372637): vinculin isoform X1 [K05700]
- PIK3CA (109372681): phosphatidylinositol 4,5-bisphosphate 3-kinase catalytic subunit alpha isoform isoform X1 [K00922; EC 2.7.1.153]
- ITGAV (109372713): integrin alpha-V isoform X1 [K06487]
- ACTR3 (109372864): actin-related protein 3 [K18584]
- PDGFC (109372936): platelet-derived growth factor C isoform X1 [K05450]
- MYL7 (109373005): myosin regulatory light chain 2, atrial isoform [K12754]
- FGFR1 (109373149): fibroblast growth factor receptor 1 isoform X1 [K04362; EC 2.7.10.1]
- CHRM5 (109373436): muscarinic acetylcholine receptor M5 [K04133]
- FGF5 (109373530): fibroblast growth factor 5 isoform X1 [K04358]
- LPAR5 (109373640): lysophosphatidic acid receptor 5 [K08390]
- ITGA10 (109373692): integrin alpha-10 isoform X1 [K06586]
- PPP1R12C (109373751): protein phosphatase 1 regulatory subunit 12C [K17457]
- PIK3R3 (109373811): phosphatidylinositol 3-kinase regulatory subunit gamma isoform X1 [K02649]
- FGF2 (109374154): fibroblast growth factor 2 [K18497]
- 109374167: integrin alpha-M-like isoform X1 [K06461]
- MYL11 (109374175): myosin regulatory light chain 2, skeletal muscle isoform [K12758]
- ITGAL (109374220): integrin alpha-L isoform X1 [K05718]
- 109374297: guanine nucleotide exchange factor VAV [K05730]
- CYFIP1 (109374355): cytoplasmic FMR1-interacting protein 1 [K05749]
- ARHGEF1 (109374465): rho guanine nucleotide exchange factor 1 isoform X1 [K12330]
- C6 (109374586): complement component C6 [K03995]
- ITGA8 (109374603): integrin alpha-8 [K06584]
- ARHGEF4 (109374656): rho guanine nucleotide exchange factor 4 isoform X1 [K05769]
- AKT2 (109374859): RAC-beta serine/threonine-protein kinase [K04456; EC 2.7.11.1]
- PDGFRB (109375002): platelet-derived growth factor receptor beta isoform X1 [K05089; EC 2.7.10.1]
- PPP1R12A (109375211): protein phosphatase 1 regulatory subunit 12A isoform X1 [K06270]
- SOS2 (109375221): son of sevenless homolog 2 [K03099]
- 109375381: guanine nucleotide exchange factor VAV [K05730]
- EZR (109375388): ezrin isoform X1 [K08007]
- FGD3 (109375550): FYVE, RhoGEF and PH domain-containing protein 3 isoform X1 [K05722]
- HRAS (109375639): GTPase HRas isoform X1 [K02833]
- PAK1 (109376015): serine/threonine-protein kinase PAK 1 [K04409; EC 2.7.11.1]
- RHOA (109376114): transforming protein RhoA isoform X1 [K04513]
- C7 (109376173): complement component C7 [K03996]
- CRKL (109376239): crk-like protein [K04438]
- 109376358: actin-related protein 2/3 complex subunit 5 [K05754]
- ARAF (109376563): serine/threonine-protein kinase A-Raf [K08845; EC 2.7.11.1]
- 109376974: phosphatidylinositol 5-phosphate 4-kinase type-2 alpha-like [K00920; EC 2.7.1.149]
- C8B (109377006): complement component C8 beta chain [K03998]
- C8A (109377008): complement component C8 alpha chain [K03997]
- NRAS (109377015): GTPase NRas [K07828]
- SRC (109377191): proto-oncogene tyrosine-protein kinase Src isoform X1 [K05704; EC 2.7.10.2]
- 109377459: integrin alpha D [K06594]
- SCIN (109377660): adseverin [K05768]
- FGF9 (109377773): fibroblast growth factor 9 isoform X1 [K04358]
- VAV1 (109378054): proto-oncogene vav [K05730]
- PAK5 (109378999): serine/threonine-protein kinase PAK 5 [K05736; EC 2.7.11.1]
- ARPC1A (109379038): actin-related protein 2/3 complex subunit 1A [K05757]
- ARPC1B (109379053): actin-related protein 2/3 complex subunit 1B [K05757]
- ACTR2 (109379151): actin-related protein 2 isoform X1 [K17260]
- ARPC5 (109379174): actin-related protein 2/3 complex subunit 5 [K05754]
- ABI2 (109379234): abl interactor 2 isoform X1 [K05751]
- LPAR1 (109379349): lysophosphatidic acid receptor 1 [K04289]
- FGF18 (109379381): fibroblast growth factor 18 [K04358]
- EGF (109379436): pro-epidermal growth factor [K04357]
- FGF8 (109379623): fibroblast growth factor 8 isoform X1 [K04358]
- ITGB6 (109379873): integrin beta-6 isoform X1 [K06589]
- PDGFA (109380137): platelet-derived growth factor subunit A [K04359]
- RAC1 (109380150): ras-related C3 botulinum toxin substrate 1 [K04392]
- ACTB (109380220): actin, cytoplasmic 1 [K05692]
- GNA12 (109380223): guanine nucleotide-binding protein subunit alpha-12 [K04346]
- GNA13 (109380315): guanine nucleotide-binding protein subunit alpha-13 [K04639]
- ITGB3 (109380323): integrin beta-3 [K06493]
- PPP1R12B (109380462): LOW QUALITY PROTEIN: protein phosphatase 1 regulatory subunit 12B [K12329]
- FN1 (109380590): fibronectin isoform X1 [K05717]
- ARPC2 (109380595): actin-related protein 2/3 complex subunit 2 [K05758]
- PIP4K2B (109380798): phosphatidylinositol 5-phosphate 4-kinase type-2 beta isoform X1 [K00920; EC 2.7.1.149]
- ITGA3 (109380829): integrin alpha-3 isoform X1 [K06482]
- AKT1 (109381083): RAC-alpha serine/threonine-protein kinase [K04456; EC 2.7.11.1]
- VAV2 (109381168): guanine nucleotide exchange factor VAV2 isoform X1 [K05730]
- PIK3CD (109381238): phosphatidylinositol 4,5-bisphosphate 3-kinase catalytic subunit delta isoform [K00922; EC 2.7.1.153]
- IQGAP1 (109381492): ras GTPase-activating-like protein IQGAP1 [K16848]
- C8G (109381704): complement component C8 gamma chain isoform X1 [K03999]
- PDGFRA (109381815): platelet-derived growth factor receptor alpha isoform X1 [K04363; EC 2.7.10.1]
- F2R (109381883): proteinase-activated receptor 1 isoform X1 [K03914]
- IQGAP2 (109381897): ras GTPase-activating-like protein IQGAP2 [K05767]
- DIAPH2 (109381964): protein diaphanous homolog 2 isoform X1 [K05741]
- ACTN1 (109382080): alpha-actinin-1 isoform X1 [K05699]
- ITGA2 (109382125): integrin alpha-2 [K06481]
- ITGA1 (109382143): integrin alpha-1 [K06480]
- 109382193: LOW QUALITY PROTEIN: actin-related protein 3B-like [K18584]
- LPAR2 (109382376): lysophosphatidic acid receptor 2 [K04291]
- FGF17 (109382437): fibroblast growth factor 17 isoform X1 [K04358]
- PIK3R2 (109382484): phosphatidylinositol 3-kinase regulatory subunit beta [K02649]
- BDKRB2 (109382719): B2 bradykinin receptor [K03916]
- BDKRB1 (109382720): B1 bradykinin receptor [K03915]
- FGFR2 (109383003): fibroblast growth factor receptor 2 isoform X1 [K05093; EC 2.7.10.1]
- MYLK3 (109383050): myosin light chain kinase 3 isoform X1 [K00907; EC 2.7.11.18]
- LIMK2 (109383094): LIM domain kinase 2 isoform X1 [K05744; EC 2.7.11.1]
- CYRIB (109383212): protein FAM49B [K27976]
- ITGB4 (109383761): integrin beta-4 isoform X1 [K06525]
- CFL2 (109383900): cofilin-2 isoform X1 [K05765]
- ARHGEF7 (109383937): rho guanine nucleotide exchange factor 7 isoform X1 [K13710]
- PAK6 (109384074): serine/threonine-protein kinase PAK 6 [K05735; EC 2.7.11.1]
- CHRM1 (109384108): muscarinic acetylcholine receptor M1 [K04129]
- SSH3 (109384109): protein phosphatase Slingshot homolog 3 isoform X1 [K05766; EC 3.1.3.16, 3.1.3.48]
- PPP1CA (109384139): serine/threonine-protein phosphatase PP1-alpha catalytic subunit [K06269; EC 3.1.3.16]
- CFL1 (109384191): cofilin-1 isoform X1 [K05765]
- MYLK2 (109384471): myosin light chain kinase 2, skeletal/cardiac muscle [K00907; EC 2.7.11.18]
- RAF1 (109384548): RAF proto-oncogene serine/threonine-protein kinase isoform X1 [K04366; EC 2.7.11.1]
- WASF1 (109384767): wiskott-Aldrich syndrome protein family member 1 isoform X1 [K05753]
- BCAR1 (109384807): breast cancer anti-estrogen resistance protein 1 isoform X1 [K05726]
- MYL10 (109385005): myosin regulatory light chain 10 [K12756]
- LIMK1 (109385063): LIM domain kinase 1 [K05743; EC 2.7.11.1]
- 109385150: GTPase HRas-like [K02833]
- ITGA9 (109385214): integrin alpha-9 [K06585]
- ITGA11 (109385221): integrin alpha-11 [K06587]
- MAP2K1 (109385252): dual specificity mitogen-activated protein kinase kinase 1 isoform X1 [K04368; EC 2.7.12.2]
- CHRM3 (109385340): muscarinic acetylcholine receptor M3 [K04131]
- AKT3 (109385353): RAC-gamma serine/threonine-protein kinase isoform X1 [K04456; EC 2.7.11.1]
- SOS1 (109385471): son of sevenless homolog 1 isoform X1 [K03099]
- LPAR4 (109385677): lysophosphatidic acid receptor 4 [K04275]
- FGF16 (109385680): fibroblast growth factor 16 [K04358]
- PPP1CB (109385685): serine/threonine-protein phosphatase PP1-beta catalytic subunit isoform X1 [K06269; EC 3.1.3.16]
- GSN (109385723): gelsolin [K05768]
- C5 (109385735): complement C5 [K03994]
- MAPK3 (109385803): mitogen-activated protein kinase 3 isoform X1 [K04371; EC 2.7.11.24]
- 109385878: RAC-beta serine/threonine-protein kinase-like isoform X1 [K04456; EC 2.7.11.1]
- ARPC3 (109386042): actin-related protein 2/3 complex subunit 3 [K05756]
- PPP1CC (109386108): serine/threonine-protein phosphatase PP1-gamma catalytic subunit isoform X1 [K06269; EC 3.1.3.16]
- 109386121: myosin regulatory light chain 2 [K10351]
- 109386122: myosin regulatory light chain 2 [K10351]
- 109386147: paxillin [K05760]
- 109386148: paxillin [K05760]
- SSH1 (109386156): protein phosphatase Slingshot homolog 1 [K05766; EC 3.1.3.16, 3.1.3.48]
- PFN4 (109386484): profilin-4 isoform X1 [K05759]
- ROCK2 (109386644): rho-associated protein kinase 2 [K17388; EC 2.7.11.39]
- SLC9A1 (109386737): sodium/hydrogen exchanger 1 [K05742]
- WASF2 (109386760): wiskott-Aldrich syndrome protein family member 2 [K05748]
- RGCC (109386851): regulator of cell cycle RGCC [K26108]
- SSH2 (109386878): protein phosphatase Slingshot homolog 2 isoform X1 [K05766; EC 3.1.3.16, 3.1.3.48]
- CRK (109386906): adapter molecule crk isoform X1 [K04438]
- GIT1 (109386921): ARF GTPase-activating protein GIT1 isoform X1 [K05737]
- ITGB8 (109386990): integrin beta-8 isoform X1 [K06591]
- C9 (109387068): complement component C9 [K04000]
- BRK1 (109387304): protein BRICK1 [K05752]
- TMSB4X (109387357): thymosin beta-4 [K05764]
- SPATA13 (109387509): spermatogenesis-associated protein 13 isoform X1 [K05769]
- PAK2 (109387639): serine/threonine-protein kinase PAK 2 [K04410; EC 2.7.11.1]
- ITGB5 (109387967): integrin beta-5 isoform X1 [K06588]
- MYLK (109388085): myosin light chain kinase, smooth muscle isoform X1 [K00907; EC 2.7.11.18]
- ITGB1 (109388160): integrin beta-1 isoform X1 [K05719]
- RRAS2 (109388269): ras-related protein R-Ras2 [K07830]
- PIKFYVE (109388303): 1-phosphatidylinositol 3-phosphate 5-kinase [K00921; EC 2.7.1.150]
- EGFR (109388365): epidermal growth factor receptor isoform X1 [K04361; EC 2.7.10.1]
- CHRM2 (109388540): muscarinic acetylcholine receptor M2 isoform X1 [K04130]
- PIP5K1C (109388601): phosphatidylinositol 4-phosphate 5-kinase type-1 gamma isoform X1 [K00889; EC 2.7.1.68]
- MAP2K2 (109388626): dual specificity mitogen-activated protein kinase kinase 2 [K04369; EC 2.7.12.2]
- RDX (109388703): radixin isoform X1 [K05762]
- ROCK1 (109388840): rho-associated protein kinase 1 isoform X1 [K04514; EC 2.7.11.39]
- CYFIP2 (109388894): cytoplasmic FMR1-interacting protein 2 [K05749]
- DOCK1 (109389001): dedicator of cytokinesis protein 1 [K13708]
- KRAS (109389264): GTPase KRas isoform X1 [K07827]
- FGF19 (109389288): fibroblast growth factor 19 [K22603]
- FGF3 (109389289): fibroblast growth factor 3 [K04358]
- FGF4 (109389290): fibroblast growth factor 4 [K04358]
- MYL9 (109389577): myosin regulatory light polypeptide 9 [K12755]
- ACTR3B (109389641): actin-related protein 3B [K18584]
- PFN3 (109389743): profilin-3 [K05759]
- FGFR4 (109389796): fibroblast growth factor receptor 4 isoform X1 [K05095; EC 2.7.10.1]
- DIAPH3 (109389936): protein diaphanous homolog 3 [K05745]
- 109390069: profilin-1-like [K05759]
- MSN (109390078): moesin [K05763]
- F2 (109390173): prothrombin [K01313; EC 3.4.21.5]
- CHRM4 (109390187): muscarinic acetylcholine receptor M4 [K04132]
- ITGA6 (109390397): integrin alpha-6 isoform X1 [K06485]
- FGF22 (109390582): fibroblast growth factor 22 [K04358]
- APC2 (109390647): adenomatous polyposis coli protein 2 isoform X1 [K02085]
- PIP4K2C (109390752): phosphatidylinositol 5-phosphate 4-kinase type-2 gamma isoform X1 [K00920; EC 2.7.1.149]
- ARPC4 (109390824): actin-related protein 2/3 complex subunit 4 [K05755]
- PTK2 (109390857): focal adhesion kinase 1 isoform X1 [K05725; EC 2.7.10.2]
- MYL5 (109390950): myosin light chain 5 isoform X1 [K12753]
- FGFR3 (109390958): fibroblast growth factor receptor 3 isoform X1 [K05094; EC 2.7.10.1]
- MYH14 (109391003): myosin-14 [K10352]
- FGF21 (109391024): fibroblast growth factor 21 [K22429]
- RRAS (109391058): ras-related protein R-Ras [K07829]
- ARPC5L (109391341): actin-related protein 2/3 complex subunit 5-like protein [K05754]
- ENAH (109391467): protein enabled homolog isoform X1 [K05746]
- APC (109391522): adenomatous polyposis coli protein [K02085]
- NCKAP1L (109391793): nck-associated protein 1-like [K05750]
- ITGB7 (109391828): integrin beta-7 isoform X1 [K06590]
- ITGA5 (109391860): integrin alpha-5 [K06484]
- ITGAE (109391882): integrin alpha-E [K06524]
- PAK3 (109392102): serine/threonine-protein kinase PAK 3 isoform X1 [K05733; EC 2.7.11.1]
- PDGFB (109392273): platelet-derived growth factor subunit B isoform X1 [K17386]
- FGF23 (109392469): fibroblast growth factor 23 [K22428]
- FGF6 (109392478): fibroblast growth factor 6 [K04358]
- PIP5K1B (109392539): phosphatidylinositol 4-phosphate 5-kinase type-1 beta isoform X1 [K00889; EC 2.7.1.68]
- ITGA4 (109392600): integrin alpha-4 [K06483]
- NCKAP1 (109392605): nck-associated protein 1 [K05750]
- PFN2 (109392710): profilin-2 isoform X1 [K05759]
- CXCR4 (109392711): C-X-C chemokine receptor type 4 [K04189]
- FGF10 (109392844): fibroblast growth factor 10 [K04358]
- BAIAP2 (109393032): brain-specific angiogenesis inhibitor 1-associated protein 2 isoform X1 [K05627]
- RAC3 (109393041): ras-related C3 botulinum toxin substrate 3 isoform X1 [K07861]
- ACTG1 (109393048): actin, cytoplasmic 2 [K05692]
- INSRR (109393360): insulin receptor-related protein [K05086; EC 2.7.10.1]
- IQGAP3 (109393367): ras GTPase-activating-like protein IQGAP3 [K05767]
- TIAM1 (109393508): T-lymphoma invasion and metastasis-inducing protein 1 [K05731]
- DIAPH1 (109393560): protein diaphanous homolog 1 isoform X1 [K05740]
- FGF1 (109393705): fibroblast growth factor 1 isoform X1 [K18496]
- ARHGEF12 (109393895): rho guanine nucleotide exchange factor 12 isoform X1 [K07532]
- PIK3CB (109394108): phosphatidylinositol 4,5-bisphosphate 3-kinase catalytic subunit beta isoform [K00922; EC 2.7.1.153]
- MRAS (109394119): ras-related protein M-Ras isoform X1 [K07831]
- GNG14 (109394259): uncharacterized LOC105372280 homolog [K04347]
- MOS (109394455): proto-oncogene serine/threonine-protein kinase mos [K04367; EC 2.7.11.1]
- RAC2 (109394502): ras-related C3 botulinum toxin substrate 2 [K07860]
- FGF7 (109394542): fibroblast growth factor 7 [K04358]
- FGF20 (109394578): fibroblast growth factor 20 [K04358]
- PFN1 (109394645): profilin-1 [K05759]
- 109394738: myosin regulatory light chain 12 [K12757]
- 109394739: myosin regulatory light chain 12 [K12757]
- MAPK1 (109394900): mitogen-activated protein kinase 1 [K04371; EC 2.7.11.24]
- PDGFD (109394938): platelet-derived growth factor D isoform X1 [K05450]
- ITGA2B (109394948): integrin alpha-IIb [K06476]
- MYH10 (109395110): myosin-10 [K10352]
- MYH11 (109395242): myosin-11 isoform X1 [K10352]
- ACTN4 (109395369): alpha-actinin-4 isoform X1 [K05699]
- PAK4 (109395380): serine/threonine-protein kinase PAK 4 isoform X1 [K05734; EC 2.7.11.1]
- BRAF (109395605): serine/threonine-protein kinase B-raf isoform X1 [K04365; EC 2.7.11.1]
- PIK3R1 (109395865): phosphatidylinositol 3-kinase regulatory subunit alpha isoform X1 [K02649]
- CXCL12 (109395869): stromal cell-derived factor 1 isoform X1 [K10031]
- INS (109395936): insulin [K04526]
- ARHGEF6 (109396173): rho guanine nucleotide exchange factor 6 isoform X1 [K05729]
- CDC42 (109396744): cell division control protein 42 homolog isoform X1 [K04393]
- ITGA7 (109396843): LOW QUALITY PROTEIN: integrin alpha-7 [K06583]
- FGD1 (109396967): FYVE, RhoGEF and PH domain-containing protein 1 isoform X1 [K05720]

[Compounds on the reference map, across all species]
1-Acyl-sn-glycerol 3-phosphate; Acetylcholine; 1-Phosphatidyl-D-myo-inositol 4,5-bisphosphate; Phosphatidylinositol-3,4,5-trisphosphate; 1-Phosphatidyl-1D-myo-inositol 3,4-bisphosphate

This pathway is Regulation of actin cytoskeleton - Hipposideros armiger (great roundleaf bat).
KEGG pathway hai04810
Class: Cellular Processes > Cell motility

[Related pathways]
- MAPK signaling pathway; Focal adhesion; Adherens junction
